Ribose Degradation (SMP0335236, PW340971)

Organism: Trabulsiella guamensis ATCC 49490
Category: Metabolite Pathway / Metabolic
Propagated by homology from SMP0002114

Reactions among these elements:
1. β-D-ribofuranose <=> D-Ribose

Proteins:
D-ribose pyranase; Transporter

Genes in the diagram:
rbsD, deoK, GTGU_03256, GTGU_03797, GTGU_03309

Compounds and other labels in the diagram:
Adenosine diphosphate; Adenosine triphosphate; D-Ribose; D-Ribose 5-phosphate; Hydrogen Ion; Phosphate; Water; β-D-ribofuranose; β-D-Ribopyranose

Description:
Escherichia coli can utilize the monosaccharide D-ribose as the sole source of carbon and energy for the cell. A high-affinity ABC transport system transports D-ribose into the cell as unphosphorylated beta-D-ribopyranose. Ribose pyranase converts between the furanose and pyranose forms of beta-D-ribose. D-ribofuranose converts between the alpha and beta anomers quickly and spontaneously. Ribokinase converts D-ribose to the pentose phosphate pathway intermediate, D-ribose 5-phosphate, which can enter the central metabolism pathways to meet the cells needs.